Phospholipid metabolism in Vigna angularis var. angularis

Class: Lipid metabolism. Proteins placed by automatic annotation (unreviewed entries).

Other members. Genes: Vigan.09G140900 (VIGAN_09140900, A0A0S3SYD5)
